Selenocysteinyl-tRNA(Sec) biosynthesis in Oxobacter pfennigii

Class: Aminoacyl-tRNA biosynthesis. Proteins placed by automatic annotation (unreviewed entries).

Sub-pathway: L-seryl-tRNA(Sec) from L-serine and tRNA(Sec)
Step 1 of 1: serine--tRNA ligase (EC 6.1.1.11). Genes: serS (OXPF_34210, A0A0P8YTG7)
  tRNA(Sec) + L-serine + ATP = L-seryl-tRNA(Sec) + AMP + diphosphate + H(+) [RHEA:42580]
  tRNA(Ser) + L-serine + ATP = L-seryl-tRNA(Ser) + AMP + diphosphate + H(+) [RHEA:12292]

Sub-pathway: selenocysteinyl-tRNA(Sec) from L-seryl-tRNA(Sec) (bacterial route)
Step 1 of 1: L-seryl-tRNA(Sec) selenium transferase (EC 2.9.1.1). Genes: selA (OXPF_23140, A0A0P8X070)
  L-seryl-tRNA(Sec) + selenophosphate + H(+) = L-selenocysteinyl-tRNA(Sec) + phosphate [RHEA:22728]
